Pathway: Glycosaminoglycan biosynthesis - chondroitin sulfate / dermatan sulfate - Amphimedon queenslandica (sponge)
KEGG pathway aqu00532
Organism: Amphimedon queenslandica (sponge) (Eukaryotes > Animals > other Metazoa > Poriferans)
Derived from the reference map by orthology, which does not show that the pathway is active here.
Class: Metabolism > Glycan biosynthesis and metabolism

Glycosaminoglycans (GAGs) are linear polysaccharide chains consisting of repeating disaccharide units and form proteglycans by covalently attaching to their core proteins. Chondroitin sulfate (CS) is a glycosaminoglycan with the disaccharide unit of beta-D-galactosamine (GalNAc) and beta-D-glucuronic acid (GlcA), and often modified with ester-linked sulfate at certain positions. Dermatan sulfate (DS) is a modified form of CS, in which a portion of D-glucuronate residues is epimerized to L-iduronates (IdoA). CS and DS are linked to serine residues in core proteins via a linkage tetrasaccharide formed by the transfer of xylose and three more residues. The assembly process of CS is initiated by transferring GalNAc residue to the linkage tetrasaccharide. The polymerization is catalyzed by bifunctional enzymes (chondroitin synthases) possessing both beta 1,3 glucuronosyltransferase and beta 1,4 N-acetylgalactosaminyltransferase activities. Chondroitin polymerization also requires the action of the chondroitin polymerizing factor. There are various O-sulfation patterns in CS and DS, where 4-O sulfation and 6-O sulfation of GalNAc and 2-O-sulfation of the uronic acids (GlcA / IdoA) are mainly found.

Glycosaminoglycan biosynthesis, linkage tetrasaccharide (module M00057, complete in this genome):
Step 1: [Protein]-L-serine => (Xyl)1 (Ser)1. UDP-D-xylose + [Protein]-L-serine <=> UDP + G00154 (R05925, EC 2.4.2.26). Catalysed by protein xylosyltransferase: 100635901.
Step 2: (Xyl)1 (Ser)1 => (Gal)1 (Xyl)1 (Ser)1. UDP-D-galactose + G00154 <=> UDP + G00155 (R05926, EC 2.4.1.133). Catalysed by xylosylprotein 4-beta-galactosyltransferase: 100633202.
Step 3: (Gal)1 (Xyl)1 (Ser)1 => (Gal)2 (Xyl)1 (Ser)1. UDP-D-galactose + G00155 <=> UDP + G00156 (R05927, EC 2.4.1.134). Catalysed by galactosylxylosylprotein 3-beta-galactosyltransferase: 100637620, 100640622, 105313401, 105313426, 105316663.
Step 4: (Gal)2 (Xyl)1 (Ser)1 => (Gal)2 (GlcA)1 (Xyl)1 (Ser)1. UDP-D-glucuronate + G00156 <=> UDP + G00157 (R05928, EC 2.4.1.135). Catalysed by galactosylgalactosylxylosylprotein 3-beta-glucuronosyltransferase 3: 100631822, 100632450, 100632577, 100632704, 100632957, 100633352, 100641762, 100641889.

Glycosaminoglycan biosynthesis, chondroitin sulfate backbone (module M00058, complete in this genome):
Step 1: (Gal)2 (GlcA)1 (Xyl)1 (Ser)1 => (Gal)2 (GalNAc)1 (GlcA)1 (Xyl)1 (Ser)1. UDP-N-acetyl-D-galactosamine + G00157 <=> UDP + G00158 (R05929, EC 2.4.1.174). Catalysed by chondroitin sulfate N-acetylgalactosaminyltransferase 1/2: 105313529.
Step 2: (Gal)2 (GalNAc)1 (GlcA)1 (Xyl)1 (Ser)1 => (Gal)2 (GalNAc)1 (GlcA)2 (Xyl)1 (Ser)1. UDP-D-glucuronate + G00158 <=> UDP + G00159 (R05931, EC 2.4.1.226). Catalysed by chondroitin sulfate synthase: 100634573, 100634635, 100635011, 100641849, 105313530, 105313531, 105316241, 105316549.
Step 3: (Gal)2 (GalNAc)1 (GlcA)2 (Xyl)1 (Ser)1 => (Gal)2 (GalNAc)2 (GlcA)2 (Xyl)1 (Ser)1. UDP-N-acetyl-D-galactosamine + G00159 <=> UDP + G00160 (R05932, EC 2.4.1.175). Catalysed by chondroitin sulfate synthase: 100634573, 100634635, 100635011, 100641849, 105313530, 105313531, 105316241, 105316549.

Other genes on the map:
- 105313833: carbohydrate sulfotransferase 14-like [K07779; EC 2.8.2.5]
- 105314102: carbohydrate sulfotransferase 15-like [K08106; EC 2.8.2.33]
- 105314958: carbohydrate sulfotransferase 15-like [K08106; EC 2.8.2.33]
- 100635685: carbohydrate sulfotransferase 14-like [K08105; EC 2.8.2.35]

Modules complete in this genome:
- Glycosaminoglycan biosynthesis, linkage tetrasaccharide (M00057)
- Glycosaminoglycan biosynthesis, chondroitin sulfate backbone (M00058)
